Cholesterol metabolism in Pseudoatta argentina

Class: Steroid metabolism. Proteins placed by automatic annotation (unreviewed entries).

Member: adrenodoxin-NADP(+) reductase (EC 1.18.1.6). Genes: Dare (G6Z78_0002945, A0A836FF40)
  2 reduced [adrenodoxin] + NADP(+) + H(+) = 2 oxidized [adrenodoxin] + NADPH [RHEA:42312]
